One subsystem of AGORA2 Escherichia coli ERR2221221, a genome-scale metabolic model of Escherichia coli ERR2221221, version 2.01: 456 reactions (part 2 of 2).

reaction | equation | compartment | EC | gene rule | PMID
Gly-Cys ABC transporter, periplasmatic | ATP [cytosol] + Gly-Cys [periplasm] + H2O [cytosol] → ADP [cytosol] + Gly-Cys [cytosol] + H+ [cytosol] + phosphate [cytosol] | several | - | - | -
Glycerol diffusion extracellular to periplasm | Glycerol [extracellular space] ⇌ Glycerol [periplasm] | several | - | - | -
Glycerol Transport via Channel, periplasmatic | Glycerol [cytosol] ⇌ Glycerol [periplasm] | several | - | - | -
Glycyl-L-glutamine diffusion extracellular to periplasm | Glycyl-L-glutamine [extracellular space] ⇌ Glycyl-L-glutamine [periplasm] | several | - | - | -
Glycyl-L-glutamine transport via ABC system, periplasmatic | ATP [cytosol] + Glycyl-L-glutamine [periplasm] + H2O [cytosol] → ADP [cytosol] + Glycyl-L-glutamine [cytosol] + H+ [cytosol] + phosphate [cytosol] | several | - | - | -
Glycyl-L-glutamate diffusion extracellular to periplasm | Glycyl-L-glutamate [extracellular space] ⇌ Glycyl-L-glutamate [periplasm] | several | - | - | -
Glycyl-L-glutamate transport via ABC system, periplasmatic | ATP [cytosol] + Glycyl-L-glutamate [periplasm] + H2O [cytosol] → ADP [cytosol] + Glycyl-L-glutamate [cytosol] + H+ [cytosol] + phosphate [cytosol] | several | - | - | -
Glycylleucine diffusion extracellular to periplasm | Glycylleucine [extracellular space] ⇌ Glycylleucine [periplasm] | several | - | - | -
Transport of Glycylleucine by the Apical Pept1 Amino Acid Transporters, periplasmatic | Glycylleucine [periplasm] + H+ [periplasm] → Glycylleucine [cytosol] + H+ [cytosol] | several | - | - | -
Glycyl-L-methionine diffusion extracellular to periplasm | Glycyl-L-methionine [extracellular space] ⇌ Glycyl-L-methionine [periplasm] | several | - | - | -
Glycyl-L-methionine transport via ABC system, periplasmatic | ATP [cytosol] + Glycyl-L-methionine [periplasm] + H2O [cytosol] → ADP [cytosol] + Glycyl-L-methionine [cytosol] + H+ [cytosol] + phosphate [cytosol] | several | - | - | -
Glycylphenylalanine diffusion extracellular to periplasm | Glycylphenylalanine [extracellular space] ⇌ Glycylphenylalanine [periplasm] | several | - | - | -
Glycyl-L-phenylalanine transport via ABC system, periplasmatic | ATP [cytosol] + Glycylphenylalanine [periplasm] + H2O [cytosol] → ADP [cytosol] + Glycylphenylalanine [cytosol] + H+ [cytosol] + phosphate [cytosol] | several | - | - | -
Glycylproline diffusion extracellular to periplasm | Glycylproline [extracellular space] ⇌ Glycylproline [periplasm] | several | - | - | -
Glycyl-L-proline transport via ABC system, periplasmatic | ATP [cytosol] + Glycylproline [periplasm] + H2O [cytosol] → ADP [cytosol] + Glycylproline [cytosol] + H+ [cytosol] + phosphate [cytosol] | several | - | - | -
Glycyl-L-tyrosine diffusion extracellular to periplasm | Glycyl-L-tyrosine [extracellular space] ⇌ Glycyl-L-tyrosine [periplasm] | several | - | - | -
Glycyl-L-tyrosine transport via ABC system, periplasmatic | ATP [cytosol] + Glycyl-L-tyrosine [periplasm] + H2O [cytosol] → ADP [cytosol] + Glycyl-L-tyrosine [cytosol] + H+ [cytosol] + phosphate [cytosol] | several | - | - | -
Glycine diffusion extracellular to periplasm | Glycine [extracellular space] ⇌ Glycine [periplasm] | several | - | - | -
Glycine Reversible Transport via Proton Symport, periplasmatic | Glycine [periplasm] + H+ [periplasm] ⇌ Glycine [cytosol] + H+ [cytosol] | several | - | - | -
Guanosine diffusion extracellular to periplasm | Guanosine [extracellular space] ⇌ Guanosine [periplasm] | several | - | - | -
Guanosine Transport in via Proton Symport Reversible, periplasmatic | Guanosine [periplasm] + H+ [periplasm] ⇌ Guanosine [cytosol] + H+ [cytosol] | several | - | - | -
Water diffusion extracellular to periplasm | H2O [extracellular space] ⇌ H2O [periplasm] | several | - | - | -
H2O Transport via Diffusion, periplasmatic | H2O [periplasm] ⇌ H2O [cytosol] | several | - | - | -
hydrogen transport, periplasmatic | Hydrogen [cytosol] ⇌ Hydrogen [periplasm] | several | - | - | -
Hydrogen diffusion extracellular to periplasm | Hydrogen [extracellular space] ⇌ Hydrogen [periplasm] | several | - | - | -
Hexadecanoate (n-C16:0) diffusion extracellular to periplasm | Hexadecanoate (n-C16:0) [extracellular space] ⇌ Hexadecanoate (n-C16:0) [periplasm] | several | - | - | -
Hexadecanoate transport via proton symport, periplasmatic | H+ [periplasm] + Hexadecanoate (n-C16:0) [periplasm] → H+ [cytosol] + Hexadecanoate (n-C16:0) [cytosol] | several | - | - | -
hexanesulfonate diffusion extracellular to periplasm | hexanesulfonate [extracellular space] ⇌ hexanesulfonate [periplasm] | several | - | - | -
hexanesulfonate transport via ABC system, periplasmatic | ATP [cytosol] + H2O [cytosol] + hexanesulfonate [periplasm] → ADP [cytosol] + H+ [cytosol] + hexanesulfonate [cytosol] + phosphate [cytosol] | several | - | - | -
Mercury (Hg+2) ABC transporter, periplasmatic | ATP [cytosol] + H2O [cytosol] + Hg2+ [cytosol] → ADP [cytosol] + H+ [cytosol] + Hg2+ [periplasm] + phosphate [cytosol] | several | - | - | -
Hg2+ diffusion extracellular to periplasm | Hg2+ [extracellular space] ⇌ Hg2+ [periplasm] | several | - | - | -
L-histidine diffusion extracellular to periplasm | L-histidine [extracellular space] ⇌ L-histidine [periplasm] | several | - | - | -
L-histidine transport via ABC system, periplasmatic | ATP [cytosol] + H2O [cytosol] + L-histidine [periplasm] → ADP [cytosol] + H+ [cytosol] + L-histidine [cytosol] + phosphate [cytosol] | several | 3.6.3.21 | - | -
L-histidine reversible transport via proton symport, periplasmatic | H+ [periplasm] + L-histidine [periplasm] ⇌ H+ [cytosol] + L-histidine [cytosol] | several | - | - | -
Hypoxanthine diffusion extracellular to periplasm | Hypoxanthine [extracellular space] ⇌ Hypoxanthine [periplasm] | several | - | - | -
Hypoxanthine transport irreversible, periplasmatic | Hypoxanthine [periplasm] → Hypoxanthine [cytosol] | several | - | - | -
proton diffusion extracellular to periplasm | H+ [extracellular space] ⇌ H+ [periplasm] | several | - | - | -
L-Idonate diffusion extracellular to periplasm | L-Idonate [extracellular space] ⇌ L-Idonate [periplasm] | several | - | - | -
L-idonate transport via proton symport, reversible, periplasmatic | H+ [periplasm] + L-Idonate [periplasm] ⇌ H+ [cytosol] + L-Idonate [cytosol] | several | 3.6.3 | - | -
L-isoleucine diffusion extracellular to periplasm | L-isoleucine [extracellular space] ⇌ L-isoleucine [periplasm] | several | - | - | -
L-isoleucine transport via ABC system, periplasmatic | ATP [cytosol] + H2O [cytosol] + L-isoleucine [periplasm] → ADP [cytosol] + H+ [cytosol] + L-isoleucine [cytosol] + phosphate [cytosol] | several | - | - | -
L-isoleucine reversible transport via proton symport, periplasmatic | H+ [periplasm] + L-isoleucine [periplasm] ⇌ H+ [cytosol] + L-isoleucine [cytosol] | several | - | - | -
indole-3-acetate diffusion extracellular to periplasm | indole-3-acetate [extracellular space] ⇌ indole-3-acetate [periplasm] | several | - | - | -
Indole-3-acetate transport in via proton symport reversible, periplasmatic | H+ [periplasm] + indole-3-acetate [periplasm] ⇌ H+ [cytosol] + indole-3-acetate [cytosol] | several | - | - | -
Indole diffusion extracellular to periplasm | Indole [extracellular space] ⇌ Indole [periplasm] | several | - | - | -
Indole transport via proton symport, reversible, periplasmatic | H+ [periplasm] + Indole [periplasm] ⇌ H+ [cytosol] + Indole [cytosol] | several | - | - | -
Inosine diffusion extracellular to periplasm | Inosine [extracellular space] ⇌ Inosine [periplasm] | several | - | - | -
Inosine Transport in via Proton Symport, Reversible, periplasmatic | H+ [periplasm] + Inosine [periplasm] ⇌ H+ [cytosol] + Inosine [cytosol] | several | - | - | -
Isethionic acid diffusion extracellular to periplasm | Isethionic acid [extracellular space] ⇌ Isethionic acid [periplasm] | several | - | - | -
isethionate transport via ABC system, periplasmatic | ATP [cytosol] + H2O [cytosol] + Isethionic acid [periplasm] → ADP [cytosol] + H+ [cytosol] + Isethionic acid [cytosol] + phosphate [cytosol] | several | - | - | -
potassium diffusion extracellular to periplasm | potassium [extracellular space] ⇌ potassium [periplasm] | several | - | - | -
potassium transport via uniport reversible (facilitated diffusion), periplasmatic | potassium [periplasm] ⇌ potassium [cytosol] | several | - | - | -
potassium proton antiporter irreversible, periplasmatic | H+ [periplasm] + potassium [cytosol] → H+ [cytosol] + potassium [periplasm] | several | - | - | -
D-lactate diffusion extracellular to periplasm | D-lactate [extracellular space] ⇌ D-lactate [periplasm] | several | - | - | -
D-Lactate Transport via Proton Symport, periplasmatic | H+ [periplasm] + D-lactate [periplasm] ⇌ H+ [cytosol] + D-lactate [cytosol] | several | - | - | -
L-lactate diffusion extracellular to periplasm | L-lactate [extracellular space] ⇌ L-lactate [periplasm] | several | - | - | -
L-Lactate Reversible Transport via Proton Symport, periplasmatic | H+ [periplasm] + L-lactate [periplasm] ⇌ H+ [cytosol] + L-lactate [cytosol] | several | - | - | -
Lactose diffusion extracellular to periplasm | Lactose [extracellular space] ⇌ Lactose [periplasm] | several | - | - | -
lactose transport via ABC system (import), periplasmatic | ATP [cytosol] + H2O [cytosol] + Lactose [periplasm] → ADP [cytosol] + H+ [cytosol] + Lactose [cytosol] + phosphate [cytosol] | several | - | - | -
Lactose transport via proton symport, periplasmatic | H+ [periplasm] + Lactose [periplasm] ⇌ H+ [cytosol] + Lactose [cytosol] | several | - | - | -
L-cysteate(1-) diffusion extracellular to periplasm | L-cysteate(1-) [extracellular space] ⇌ L-cysteate(1-) [periplasm] | several | - | - | -
L-cysteate transport via ABC system, periplasmatic | L-cysteate(1-) [periplasm] + ATP [cytosol] + H2O [cytosol] → L-cysteate(1-) [cytosol] + ADP [cytosol] + H+ [cytosol] + phosphate [cytosol] | several | - | - | -
L-leucine diffusion extracellular to periplasm | L-leucine [extracellular space] ⇌ L-leucine [periplasm] | several | - | - | -
L-leucine transport via ABC system, periplasmatic | ATP [cytosol] + H2O [cytosol] + L-leucine [periplasm] → ADP [cytosol] + H+ [cytosol] + L-leucine [cytosol] + phosphate [cytosol] | several | - | - | -
L-leucine reversible transport via proton symport, periplasmatic | H+ [periplasm] + L-leucine [periplasm] ⇌ H+ [cytosol] + L-leucine [cytosol] | several | - | - | -
Maltohexaose diffusion extracellular to periplasm | Maltohexaose [extracellular space] ⇌ Maltohexaose [periplasm] | several | - | - | -
maltohexaose transport via ABC system, periplasmatic | ATP [cytosol] + H2O [cytosol] + Maltohexaose [periplasm] → ADP [cytosol] + H+ [cytosol] + Maltohexaose [cytosol] + phosphate [cytosol] | several | - | - | -
maltotriose diffusion extracellular to periplasm | maltotriose [extracellular space] ⇌ maltotriose [periplasm] | several | - | - | -
Maltotriose transport via ABC system, periplasmatic | ATP [cytosol] + H2O [cytosol] + maltotriose [periplasm] → ADP [cytosol] + H+ [cytosol] + maltotriose [cytosol] + phosphate [cytosol] | several | 3.6.3 | - | -
Maltose diffusion extracellular to periplasm | Maltose [extracellular space] ⇌ Maltose [periplasm] | several | - | - | -
maltose transport via ABC system, periplasmatic | ATP [cytosol] + H2O [cytosol] + Maltose [periplasm] → ADP [cytosol] + H+ [cytosol] + Maltose [cytosol] + phosphate [cytosol] | several | 3.6.3.19 | - | -
maltose transport via PEP:Pyr PTS, periplasmatic | Maltose [periplasm] + Phosphoenolpyruvate [cytosol] → Maltose 6-phosphate [cytosol] + Pyruvate [cytosol] | several | - | - | -
(S)-malate(2-) diffusion extracellular to periplasm | L-malate [extracellular space] ⇌ L-malate [periplasm] | several | - | - | -
Malate transport via proton symport (2 H), periplasmatic | 2 H+ [periplasm] + L-malate [periplasm] → 2 H+ [cytosol] + L-malate [cytosol] | several | - | - | -
D-Mannose 6-phosphate diffusion extracellular to periplasm | D-Mannose 6-phosphate [extracellular space] ⇌ D-Mannose 6-phosphate [periplasm] | several | - | - | -
Mannose-6-phosphate transport via phosphate antiport, periplasmatic | D-Mannose 6-phosphate [periplasm] + 2 phosphate [cytosol] → D-Mannose 6-phosphate [cytosol] + 2 phosphate [periplasm] | several | - | - | -
mannotriose (beta-1,4) diffusion extracellular to periplasm | mannotriose (beta-1,4) [extracellular space] ⇌ mannotriose (beta-1,4) [periplasm] | several | - | - | -
mannotriose transport via ABC transporter, periplasmatic | ATP [cytosol] + H2O [cytosol] + mannotriose (beta-1,4) [periplasm] → ADP [cytosol] + H+ [cytosol] + mannotriose (beta-1,4) [cytosol] + phosphate [cytosol] | several | - | - | -
D-Mannose diffusion extracellular to periplasm | D-Mannose [extracellular space] ⇌ D-Mannose [periplasm] | several | - | - | -
mannose transport via ABC transporter, periplasmatic | ATP [cytosol] + H2O [cytosol] + D-Mannose [periplasm] → ADP [cytosol] + H+ [cytosol] + D-Mannose [cytosol] + phosphate [cytosol] | several | - | - | -
D-mannose transport via PEP:Pyr PTS, periplasmatic | D-Mannose [periplasm] + Phosphoenolpyruvate [cytosol] → D-Mannose 6-phosphate [cytosol] + Pyruvate [cytosol] | several | - | - | -
methanol diffusion extracellular to periplasm | methanol [extracellular space] ⇌ methanol [periplasm] | several | - | - | -
L-methionyl-L-alanine diffusion extracellular to periplasm | L-methionyl-L-alanine [extracellular space] ⇌ L-methionyl-L-alanine [periplasm] | several | - | - | -
L-methionyl-L-alanine transport via ABC system, periplasmatic | ATP [cytosol] + H2O [cytosol] + L-methionyl-L-alanine [periplasm] → ADP [cytosol] + H+ [cytosol] + L-methionyl-L-alanine [cytosol] + phosphate [cytosol] | several | - | - | -
L-methionine-R-sulfoxide diffusion extracellular to periplasm | L-methionine-R-sulfoxide [extracellular space] ⇌ L-methionine-R-sulfoxide [periplasm] | several | - | - | -
L-methionine R-oxide transport via ABC system, periplasmatic | ATP [cytosol] + H2O [cytosol] + L-methionine-R-sulfoxide [periplasm] → ADP [cytosol] + H+ [cytosol] + L-methionine-R-sulfoxide [cytosol] + phosphate [cytosol] | several | - | - | -
L-Methionine Sulfoxide diffusion extracellular to periplasm | L-Methionine Sulfoxide [extracellular space] ⇌ L-Methionine Sulfoxide [periplasm] | several | - | - | -
L-methionine S-oxide transport via ABC system, periplasmatic | ATP [cytosol] + H2O [cytosol] + L-Methionine Sulfoxide [periplasm] → ADP [cytosol] + H+ [cytosol] + L-Methionine Sulfoxide [cytosol] + phosphate [cytosol] | several | - | - | -
D-Methionine diffusion extracellular to periplasm | D-Methionine [extracellular space] ⇌ D-Methionine [periplasm] | several | - | - | -
D-methionine transport via ABC system, periplasmatic | ATP [cytosol] + H2O [cytosol] + D-Methionine [periplasm] → ADP [cytosol] + H+ [cytosol] + D-Methionine [cytosol] + phosphate [cytosol] | several | - | - | -
L-methionine diffusion extracellular to periplasm | L-methionine [extracellular space] ⇌ L-methionine [periplasm] | several | - | - | -
L-methionine transport via ABC system, periplasmatic | ATP [cytosol] + H2O [cytosol] + L-methionine [periplasm] → ADP [cytosol] + H+ [cytosol] + L-methionine [cytosol] + phosphate [cytosol] | several | - | - | -
magnesium diffusion extracellular to periplasm | magnesium [extracellular space] ⇌ magnesium [periplasm] | several | - | - | -
magnesium transport via ABC system, periplasmatic | ATP [cytosol] + H2O [cytosol] + magnesium [periplasm] → ADP [cytosol] + H+ [cytosol] + magnesium [cytosol] + phosphate [cytosol] | several | - | - | -
magnesium transport in/out via permease (no H+), periplasmatic | magnesium [cytosol] ⇌ magnesium [periplasm] | several | - | - | -
Menaquinone Secretion/ Uptake (Menaquinone 8), periplasmatic | Menaquinone 8 [cytosol] ⇌ Menaquinone 8 [periplasm] | several | - | - | -
Menaquinone 8 diffusion extracellular to periplasm | Menaquinone 8 [extracellular space] ⇌ Menaquinone 8 [periplasm] | several | - | - | -
Mn2+ diffusion extracellular to periplasm | Mn2+ [extracellular space] ⇌ Mn2+ [periplasm] | several | - | - | -
manganese transport via ABC system, periplasmatic | ATP [cytosol] + H2O [cytosol] + Mn2+ [periplasm] → ADP [cytosol] + H+ [cytosol] + Mn2+ [cytosol] + phosphate [cytosol] | several | - | - | -
manganese transport in via proton symport, periplasmatic | H+ [periplasm] + Mn2+ [periplasm] → H+ [cytosol] + Mn2+ [cytosol] | several | - | - | -
D-Mannitol diffusion extracellular to periplasm | D-Mannitol [extracellular space] ⇌ D-Mannitol [periplasm] | several | - | - | -
mannitol transport via PEP:Pyr PTS, periplasmatic | D-Mannitol [periplasm] + Phosphoenolpyruvate [cytosol] → D-Mannitol 1-phosphate [cytosol] + Pyruvate [cytosol] | several | - | - | -
3-(n-Morpholino)Propanesulfonic Acid diffusion extracellular to periplasm | 3-(n-Morpholino)Propanesulfonic Acid [extracellular space] ⇌ 3-(n-Morpholino)Propanesulfonic Acid [periplasm] | several | - | - | -
MOPS transport via ABC system, periplasmatic | ATP [cytosol] + H2O [cytosol] + 3-(n-Morpholino)Propanesulfonic Acid [periplasm] → ADP [cytosol] + H+ [cytosol] + 3-(n-Morpholino)Propanesulfonic Acid [cytosol] + phosphate [cytosol] | several | - | - | -
Menaquinone 7 secretion, periplasmatic | Menaquinone 7 [cytosol] → Menaquinone 7 [periplasm] | several | - | - | -
Menaquinone 7 diffusion extracellular to periplasm | Menaquinone 7 [extracellular space] ⇌ Menaquinone 7 [periplasm] | several | - | - | -
methanesulfonate diffusion extracellular to periplasm | methanesulfonate [extracellular space] ⇌ methanesulfonate [periplasm] | several | - | - | -
methanesulfonate transport via ABC system (periplasm), periplasmatic | ATP [cytosol] + H2O [cytosol] + methanesulfonate [periplasm] → ADP [cytosol] + H+ [cytosol] + methanesulfonate [cytosol] + phosphate [cytosol] | several | - | - | -
Transport of Thf, Extracellular , periplasmatic | 5-Methyltetrahydrofolate [cytosol] → 5-Methyltetrahydrofolate [periplasm] | several | - | - | -
Sodium diffusion extracellular to periplasm | Sodium [extracellular space] ⇌ Sodium [periplasm] | several | - | - | -
Nicotinic acid transport by proton symport reversible, periplasmatic | H+ [cytosol] + Nicotinate [cytosol] ⇌ H+ [periplasm] + Nicotinate [periplasm] | several | - | - | -
Nicotinate diffusion extracellular to periplasm | Nicotinate [extracellular space] ⇌ Nicotinate [periplasm] | several | - | - | -
Sodium Proton Antiporter (H:Na Is 1:1), periplasmatic | H+ [periplasm] + Sodium [cytosol] ⇌ H+ [cytosol] + Sodium [periplasm] | several | - | - | -
Nicotinamide transport by proton symport reversible, periplasmatic | H+ [cytosol] + Nicotinamide [cytosol] ⇌ H+ [periplasm] + Nicotinamide [periplasm] | several | - | - | -
Nicotinamide diffusion extracellular to periplasm | Nicotinamide [extracellular space] ⇌ Nicotinamide [periplasm] | several | - | - | -
Transport of Ammonium ion, periplasmatic | Ammonium [periplasm] ⇌ Ammonium [cytosol] | several | - | - | -
Ammonium diffusion extracellular to periplasm | Ammonium [extracellular space] ⇌ Ammonium [periplasm] | several | - | - | -
NMN diffusion extracellular to periplasm | NMN [extracellular space] ⇌ NMN [periplasm] | several | - | - | -
NMN permease, periplasmatic | NMN [periplasm] → NMN [cytosol] | several | - | - | -
Nitrite diffusion extracellular to periplasm | Nitrite [extracellular space] ⇌ Nitrite [periplasm] | several | - | - | -
nitrite transport in via proton symport, irreversible, periplasmatic | H+ [periplasm] + Nitrite [periplasm] → H+ [cytosol] + Nitrite [cytosol] | several | - | - | -
Nitrate diffusion extracellular to periplasm | Nitrate [extracellular space] ⇌ Nitrate [periplasm] | several | - | - | -
nitrate transport via ABC system, periplasmatic | ATP [cytosol] + H2O [cytosol] + Nitrate [periplasm] → ADP [cytosol] + H+ [cytosol] + Nitrate [cytosol] + phosphate [cytosol] | several | 3.6.3.26 | - | -
nitrate transport in via proton symport, periplasmatic | H+ [periplasm] + Nitrate [periplasm] → H+ [cytosol] + Nitrate [cytosol] | several | - | - | -
O2 transport in via diffusion, periplasmatic | O2 [periplasm] → O2 [cytosol] | several | - | - | -
O2 diffusion extracellular to periplasm | O2 [extracellular space] ⇌ O2 [periplasm] | several | - | - | -
octadecanoate (n-C18:0) diffusion extracellular to periplasm | octadecanoate (n-C18:0) [extracellular space] ⇌ octadecanoate (n-C18:0) [periplasm] | several | - | - | -
Octadecanoate transport via proton symport, periplasmatic | H+ [periplasm] + octadecanoate (n-C18:0) [periplasm] → H+ [cytosol] + octadecanoate (n-C18:0) [cytosol] | several | - | - | -
phenylacetate diffusion extracellular to periplasm | phenylacetate [extracellular space] ⇌ phenylacetate [periplasm] | several | - | - | -
phenylacetate transport in via proton symporter, periplasmatic | H+ [periplasm] + phenylacetate [periplasm] ⇌ H+ [cytosol] + phenylacetate [cytosol] | several | - | - | -
Lead diffusion extracellular to periplasm | Lead [extracellular space] ⇌ Lead [periplasm] | several | - | - | -
Lead (Pb+2) ABC transporter, periplasmatic | ATP [cytosol] + H2O [cytosol] + Lead [cytosol] → ADP [cytosol] + H+ [cytosol] + Lead [periplasm] + phosphate [cytosol] | several | - | - | -
Protoheme diffusion extracellular to periplasm | Protoheme [extracellular space] ⇌ Protoheme [periplasm] | several | - | - | -
Heme transport via ABC system, periplasmatic | ATP [cytosol] + H2O [cytosol] + Protoheme [periplasm] → ADP [cytosol] + H+ [cytosol] + Protoheme [cytosol] + phosphate [cytosol] | several | - | - | -
L-phenylalanine diffusion extracellular to periplasm | L-phenylalanine [extracellular space] ⇌ L-phenylalanine [periplasm] | several | - | - | -
L-phenylalanine reversible transport via proton symport, periplasmatic | H+ [periplasm] + L-phenylalanine [periplasm] ⇌ H+ [cytosol] + L-phenylalanine [cytosol] | several | - | - | -
phosphate transport via ABC system, periplasmatic | ATP [cytosol] + H2O [cytosol] + phosphate [periplasm] → ADP [cytosol] + H+ [cytosol] + 2 phosphate [cytosol] | several | - | - | -
PIt6b irreversible, periplasmatic | H+ [periplasm] + phosphate [periplasm] → H+ [cytosol] + phosphate [cytosol] | several | - | - | -
PIt7ir, periplasmatic | 3 Sodium [periplasm] + phosphate [periplasm] → 3 Sodium [cytosol] + phosphate [cytosol] | several | - | - | -
hydrogenphosphate diffusion extracellular to periplasm | phosphate [extracellular space] ⇌ phosphate [periplasm] | several | - | - | -
(R)-Pantothenate diffusion extracellular to periplasm | (R)-Pantothenate [extracellular space] ⇌ (R)-Pantothenate [periplasm] | several | - | - | -
Pantothenate sodium symporter, periplasmatic | Sodium [periplasm] + (R)-Pantothenate [periplasm] → Sodium [cytosol] + (R)-Pantothenate [cytosol] | several | - | - | -
Propionate transport via proton symport reversible, periplasmatic | H+ [cytosol] + Propionate [cytosol] ⇌ H+ [periplasm] + Propionate [periplasm] | several | - | - | -
propionate diffusion extracellular to periplasm | Propionate [extracellular space] ⇌ Propionate [periplasm] | several | - | - | -
Diphosphate export via proton symport, periplasmatic | H+ [cytosol] + Diphosphate [cytosol] → H+ [periplasm] + Diphosphate [periplasm] | several | - | - | -
Diphosphate diffusion extracellular to periplasm | Diphosphate [extracellular space] ⇌ Diphosphate [periplasm] | several | - | - | -
Phenylpropanoate diffusion extracellular to periplasm | Phenylpropanoate [extracellular space] ⇌ Phenylpropanoate [periplasm] | several | - | - | -
3-phenylpropionate transport via proton symport, reversible, periplasmatic | H+ [periplasm] + Phenylpropanoate [periplasm] ⇌ H+ [cytosol] + Phenylpropanoate [cytosol] | several | - | - | -
L-proline diffusion extracellular to periplasm | L-proline [extracellular space] ⇌ L-proline [periplasm] | several | - | - | -
Transport of Proline via Pat4, periplasmatic | L-proline [periplasm] ⇌ L-proline [cytosol] | several | - | - | -
L-proline transport via ABC system, periplasmatic | ATP [cytosol] + H2O [cytosol] + L-proline [periplasm] → ADP [cytosol] + H+ [cytosol] + phosphate [cytosol] + L-proline [cytosol] | several | - | - | -
L proline transport in via proton symport, periplasmatic | H+ [periplasm] + L-proline [periplasm] → H+ [cytosol] + L-proline [cytosol] | several | - | - | -
Na+/Proline-L Symporter, periplasmatic | Sodium [periplasm] + L-proline [periplasm] → Sodium [cytosol] + L-proline [cytosol] | several | - | - | -
Pyridoxamine diffusion extracellular to periplasm | Pyridoxamine [extracellular space] ⇌ Pyridoxamine [periplasm] | several | - | - | -
Pyridoxamine transport via ECF transporter, periplasmatic | ATP [cytosol] + H2O [cytosol] + Pyridoxamine [periplasm] → ADP [cytosol] + H+ [cytosol] + phosphate [cytosol] + Pyridoxamine [cytosol] | several | - | - | -
Pyridoxine diffusion extracellular to periplasm | Pyridoxine [extracellular space] ⇌ Pyridoxine [periplasm] | several | - | - | -
Pyridoxine transport via ECF transporter, periplasmatic | ATP [cytosol] + H2O [cytosol] + Pyridoxine [periplasm] → ADP [cytosol] + H+ [cytosol] + phosphate [cytosol] + Pyridoxine [cytosol] | several | - | - | -
Pyridoxal diffusion extracellular to periplasm | Pyridoxal [extracellular space] ⇌ Pyridoxal [periplasm] | several | - | - | -
Pyridoxal transport via ECF transporter, periplasmatic | ATP [cytosol] + H2O [cytosol] + Pyridoxal [periplasm] → ADP [cytosol] + H+ [cytosol] + phosphate [cytosol] + Pyridoxal [cytosol] | several | - | - | -
Ubiquinone-8 diffusion extracellular to periplasm | Ubiquinone-8 [extracellular space] ⇌ Ubiquinone-8 [periplasm] | several | - | - | -
Riboflavin diffusion extracellular to periplasm | Riboflavin [extracellular space] ⇌ Riboflavin [periplasm] | several | - | - | -
riboflavin transport in via proton symport reversible, periplasmatic | H+ [periplasm] + Riboflavin [periplasm] ⇌ H+ [cytosol] + Riboflavin [cytosol] | several | - | - | -
D-ribose diffusion extracellular to periplasm | D-ribose [extracellular space] ⇌ D-ribose [periplasm] | several | - | - | -
D-ribose transport via ABC system, periplasmatic | ATP [cytosol] + H2O [cytosol] + D-ribose [periplasm] → ADP [cytosol] + H+ [cytosol] + phosphate [cytosol] + D-ribose [cytosol] | several | 3.6.3.17 | - | -
D-ribose transport out via ABC system, periplasmatic | ATP [cytosol] + H2O [cytosol] + D-ribose [cytosol] → ADP [cytosol] + H+ [cytosol] + phosphate [cytosol] + D-ribose [periplasm] | several | - | - | -
L-Rhamnose diffusion extracellular to periplasm | L-Rhamnose [extracellular space] ⇌ L-Rhamnose [periplasm] | several | - | - | -
L-rhamnose transport via proton symport, periplasmatic | H+ [periplasm] + L-Rhamnose [periplasm] ⇌ H+ [cytosol] + L-Rhamnose [cytosol] | several | - | - | -
Salicin diffusion extracellular to periplasm | Salicin [extracellular space] ⇌ Salicin [periplasm] | several | - | - | -
salicin transport via PEP:Pyr PTS, periplasmatic | Phosphoenolpyruvate [cytosol] + Salicin [periplasm] → Pyruvate [cytosol] + Salicin 6-phosphate [cytosol] | several | - | - | -
D-glucitol diffusion extracellular to periplasm | D-glucitol [extracellular space] ⇌ D-glucitol [periplasm] | several | - | - | -
D sorbitol transport via PEPPyr PTS, periplasmatic | Phosphoenolpyruvate [cytosol] + D-glucitol [periplasm] → Pyruvate [cytosol] + D-Sorbitol 6-phosphate [cytosol] | several | - | - | -
D-serine diffusion extracellular to periplasm | D-serine [extracellular space] ⇌ D-serine [periplasm] | several | - | - | -
d_Serine transport via proton symport, periplasmatic | H+ [periplasm] + D-serine [periplasm] ⇌ H+ [cytosol] + D-serine [cytosol] | several | - | - | -
L-serine diffusion extracellular to periplasm | L-serine [extracellular space] ⇌ L-serine [periplasm] | several | - | - | -
L-serine reversible transport via proton symport, periplasmatic | H+ [periplasm] + L-serine [periplasm] ⇌ H+ [cytosol] + L-serine [cytosol] | several | - | - | -
Siroheme diffusion extracellular to periplasm | Siroheme [extracellular space] ⇌ Siroheme [periplasm] | several | - | - | -
Siroheme transport via ABC system, periplasmatic | ATP [cytosol] + H2O [cytosol] + Siroheme [periplasm] → ADP [cytosol] + H+ [cytosol] + phosphate [cytosol] + Siroheme [cytosol] | several | - | - | -
sulfate diffusion extracellular to periplasm | sulfate [extracellular space] ⇌ sulfate [periplasm] | several | - | - | -
sulfate transport in via proton symport, periplasmatic | H+ [periplasm] + sulfate [periplasm] ⇌ H+ [cytosol] + sulfate [cytosol] | several | - | - | -
sulfate transport via ABC system, periplasmatic | ATP [cytosol] + H2O [cytosol] + sulfate [periplasm] → ADP [cytosol] + H+ [cytosol] + phosphate [cytosol] + sulfate [cytosol] | several | 3.6.3.25 | - | -
Spermidine diffusion extracellular to periplasm | Spermidine [extracellular space] ⇌ Spermidine [periplasm] | several | - | - | -
spermidine transport via ABC system, periplasmatic | ATP [cytosol] + H2O [cytosol] + Spermidine [periplasm] → ADP [cytosol] + H+ [cytosol] + phosphate [cytosol] + Spermidine [cytosol] | several | 3.6.3.31 | - | -
Sucrose diffusion extracellular to periplasm | Sucrose [extracellular space] ⇌ Sucrose [periplasm] | several | - | - | -
sucrose transport via PEP:Pyr PTS, periplasmatic | Phosphoenolpyruvate [cytosol] + Sucrose [periplasm] → Pyruvate [cytosol] + Sucrose 6-phosphate [cytosol] | several | - | - | -
sulfoacetate diffusion extracellular to periplasm | sulfoacetate [extracellular space] ⇌ sulfoacetate [periplasm] | several | - | - | -
sulfoacetate transport via ABC system, periplasmatic | ATP [cytosol] + H2O [cytosol] + sulfoacetate [periplasm] → ADP [cytosol] + H+ [cytosol] + phosphate [cytosol] + sulfoacetate [cytosol] | several | - | - | -
D-Tagaturonate diffusion extracellular to periplasm | D-Tagaturonate [extracellular space] ⇌ D-Tagaturonate [periplasm] | several | - | - | -
D-Tagaturonate transport via ABC system, periplasmatic | ATP [cytosol] + H2O [cytosol] + D-Tagaturonate [periplasm] → ADP [cytosol] + H+ [cytosol] + phosphate [cytosol] + D-Tagaturonate [cytosol] | several | - | - | -
Taurine diffusion extracellular to periplasm | Taurine [extracellular space] ⇌ Taurine [periplasm] | several | - | - | -
taurine transport via ABC system, periplasmatic | ATP [cytosol] + H2O [cytosol] + Taurine [periplasm] → ADP [cytosol] + H+ [cytosol] + phosphate [cytosol] + Taurine [cytosol] | several | 3.6.3.36 | - | -
Tetrahydrofolate secretion, periplasmatic | 5,6,7,8-Tetrahydrofolate [cytosol] → 5,6,7,8-Tetrahydrofolate [periplasm] | several | - | - | -
5,6,7,8-Tetrahydrofolate diffusion extracellular to periplasm | 5,6,7,8-Tetrahydrofolate [extracellular space] ⇌ 5,6,7,8-Tetrahydrofolate [periplasm] | several | - | - | -
Thiamin diffusion extracellular to periplasm | Thiamin [extracellular space] ⇌ Thiamin [periplasm] | several | - | - | -
thiamine transport via ABC system, periplasmatic | ATP [cytosol] + H2O [cytosol] + Thiamin [periplasm] → ADP [cytosol] + H+ [cytosol] + phosphate [cytosol] + Thiamin [cytosol] | several | - | - | -
Thiamine Transport in via Proton Antiport, periplasmatic | H+ [cytosol] + Thiamin [periplasm] ⇌ H+ [periplasm] + Thiamin [cytosol] | several | - | - | -
L-threonine diffusion extracellular to periplasm | L-threonine [extracellular space] ⇌ L-threonine [periplasm] | several | - | - | -
L-threonine reversible transport via proton symport, periplasmatic | H+ [periplasm] + L-threonine [periplasm] ⇌ H+ [cytosol] + L-threonine [cytosol] | several | - | - | -
Thymidine diffusion extracellular to periplasm | Thymidine [extracellular space] ⇌ Thymidine [periplasm] | several | - | - | -
Thymidine Transport in via Proton Symport Reversible, periplasmatic | H+ [periplasm] + Thymidine [periplasm] ⇌ H+ [cytosol] + Thymidine [cytosol] | several | - | - | -
Thymidine Transport in via Sodium Symport, periplasmatic | Sodium [periplasm] + Thymidine [periplasm] → Sodium [cytosol] + Thymidine [cytosol] | several | - | - | -
Trimethylamine N-oxide diffusion extracellular to periplasm | Trimethylamine N-oxide [extracellular space] ⇌ Trimethylamine N-oxide [periplasm] | several | - | - | -
trimethylamine diffusion extracellular to periplasm | trimethylamine [extracellular space] ⇌ trimethylamine [periplasm] | several | - | - | -
Trehalose diffusion extracellular to periplasm | Trehalose [extracellular space] ⇌ Trehalose [periplasm] | several | - | - | -
trehalose transport via PEP:Pyr PTS, periplasmatic | Phosphoenolpyruvate [cytosol] + Trehalose [periplasm] → Pyruvate [cytosol] + alpha,alpha-Trehalose 6-phosphate [cytosol] | several | 2.7.1.69 | - | -
L-tryptophan diffusion extracellular to periplasm | L-tryptophan [extracellular space] ⇌ L-tryptophan [periplasm] | several | - | - | -
L-tryptophan reversible transport via proton symport, periplasmatic | H+ [periplasm] + L-tryptophan [periplasm] ⇌ H+ [cytosol] + L-tryptophan [cytosol] | several | - | - | -
thiosulfate(2-) diffusion extracellular to periplasm | thiosulfate(2-) [extracellular space] ⇌ thiosulfate(2-) [periplasm] | several | - | - | -
thiosulfate transport via ABC system, periplasmatic | ATP [cytosol] + H2O [cytosol] + thiosulfate(2-) [periplasm] → ADP [cytosol] + H+ [cytosol] + phosphate [cytosol] + thiosulfate(2-) [cytosol] | several | 3.6.3.25 | - | -
tetradecanoate (n-C14:0) diffusion extracellular to periplasm | tetradecanoate (n-C14:0) [extracellular space] ⇌ tetradecanoate (n-C14:0) [periplasm] | several | - | - | -
Tetradecanoate transport via proton symport, periplasmatic | H+ [periplasm] + tetradecanoate (n-C14:0) [periplasm] → H+ [cytosol] + tetradecanoate (n-C14:0) [cytosol] | several | - | - | -
L-tyrosine diffusion extracellular to periplasm | L-tyrosine [extracellular space] ⇌ L-tyrosine [periplasm] | several | - | - | -
L-tyrosine reversible transport via proton symport, periplasmatic | H+ [periplasm] + L-tyrosine [periplasm] ⇌ H+ [cytosol] + L-tyrosine [cytosol] | several | - | - | -
uracil diffusion extracellular to periplasm | uracil [extracellular space] ⇌ uracil [periplasm] | several | - | - | -
uracil transport in via proton symport, periplasmatic | H+ [periplasm] + uracil [periplasm] → H+ [cytosol] + uracil [cytosol] | several | - | - | -
Uridine diffusion extracellular to periplasm | Uridine [extracellular space] ⇌ Uridine [periplasm] | several | - | - | -
Uridine Transport in via Proton Symport Reversible, periplasmatic | H+ [periplasm] + Uridine [periplasm] ⇌ H+ [cytosol] + Uridine [cytosol] | several | - | - | -
Uridine Transport in via Sodium Symport, periplasmatic | Sodium [periplasm] + Uridine [periplasm] → Sodium [cytosol] + Uridine [cytosol] | several | - | - | -
L-valine diffusion extracellular to periplasm | L-valine [extracellular space] ⇌ L-valine [periplasm] | several | - | - | -
L-valine transport via ABC system, periplasmatic | ATP [cytosol] + H2O [cytosol] + L-valine [periplasm] → ADP [cytosol] + H+ [cytosol] + phosphate [cytosol] + L-valine [cytosol] | several | - | - | -
L-valine reversible transport via proton symport, periplasmatic | H+ [periplasm] + L-valine [periplasm] ⇌ H+ [cytosol] + L-valine [cytosol] | several | - | - | -
Xanthine diffusion extracellular to periplasm | Xanthine [extracellular space] ⇌ Xanthine [periplasm] | several | - | - | -
xanthine transport in via proton symport, periplasmatic | H+ [periplasm] + Xanthine [periplasm] → H+ [cytosol] + Xanthine [cytosol] | several | - | - | -
xanthosine diffusion extracellular to periplasm | xanthosine [extracellular space] ⇌ xanthosine [periplasm] | several | - | - | -
Xanthosine transport via proton symport (periplasm), periplasmatic | H+ [periplasm] + xanthosine [periplasm] ⇌ H+ [cytosol] + xanthosine [cytosol] | several | - | - | -
aldehydo-D-xylose diffusion extracellular to periplasm | aldehydo-D-xylose [extracellular space] ⇌ aldehydo-D-xylose [periplasm] | several | - | - | -
D-xylose transport via ABC system, periplasmatic | ATP [cytosol] + H2O [cytosol] + aldehydo-D-xylose [periplasm] → ADP [cytosol] + H+ [cytosol] + phosphate [cytosol] + aldehydo-D-xylose [cytosol] | several | - | - | -
D-Xylose Reversible Transport, periplasmatic | aldehydo-D-xylose [periplasm] ⇌ aldehydo-D-xylose [cytosol] | several | - | - | -
Zinc diffusion extracellular to periplasm | Zinc [extracellular space] ⇌ Zinc [periplasm] | several | - | - | -
zinc transport via ABC system, periplasmatic | ATP [cytosol] + H2O [cytosol] + Zinc [periplasm] → ADP [cytosol] + H+ [cytosol] + phosphate [cytosol] + Zinc [cytosol] | several | 3.6.3.5 | - | -

Subsystem: Transport, periplasmatic